One subsystem of EMBL GEMs Propionispora vibrioides DSM 13305, a genome-scale metabolic model of Propionispora vibrioides DSM 13305: 3 reactions and 4 genes.
The model file names no subsystems; reactions are grouped by the subsystem or pathway that their identifiers have in BiGG, VMH, KEGG or MetaCyc, so a group may be only a fragment of its pathway.

1. Adenylate kinase (Inorganic triphosphate), EC 2.7.4.3
   AMP + Inorganic triphosphate <=> ADP + Diphosphate  (cytosol)
   Genes: WP_091748082.1

2. CMP deaminase, EC 3.5.4.12
   CMP + H+ + H2O => Ammonium + UMP  (cytosol)
   Genes: WP_091743802.1

3. CTP synthase  NH3, EC 6.3.4.2
   ATP + Ammonium + UTP => ADP + CTP + 2 H+ + Phosphate  (cytosol)
   Genes: WP_091745452.1 or WP_091751940.1

Genes: WP_091748082.1, WP_091743802.1, WP_091745452.1, WP_091751940.1

Subsystem: Nucleotide Metabolism